One subsystem of EMBL GEMs Nioella nitratireducens SSW136, a genome-scale metabolic model of Nioella nitratireducens SSW136: 5 reactions and 4 genes.
The model file names no subsystems; reactions are grouped by the subsystem or pathway that their identifiers have in BiGG, VMH, KEGG or MetaCyc, so a group may be only a fragment of its pathway.

1. Lacaldehyde reductase (R-propane-1,2-diol forming), EC 1.1.1.77
   H+ + D-Lactaldehyde + NADH <-> (R)-Propane-1,2-diol + NAD+  (cytosol)

2. Methylglyoxal synthase, EC 4.2.3.3
   Dihydroxyacetone phosphate -> Methylglyoxal + Phosphate  (cytosol)
   Genes: none (spontaneous)

3. Aldose reductase (methylglyoxal), EC 1.1.1.-
   H+ + Methylglyoxal + NADPH -> Acetol + NADP+  (cytosol)
   Genes: WP_071673454.1

4. Lactoylglutathione lyase, EC 4.4.1.5
   Reduced glutathione + Methylglyoxal -> (R)-S-Lactoylglutathione  (cytosol)
   Genes: WP_071672532.1 or WP_071673691.1

5. Hydroxyacylglutathione hydrolase, EC 3.1.2.6
   H2O + (R)-S-Lactoylglutathione -> Reduced glutathione + H+ + D-Lactate  (cytosol)
   Genes: WP_071675598.1

Genes: WP_071673454.1, WP_071675598.1, WP_071672532.1, WP_071673691.1

Subsystem: Methylglyoxal Metabolism